A KEGG organism pathway
Organism: Bos mutus (wild yak) (Eukaryotes > Animals > Mammals > Artiodactyla)
Genes are placed on KEGG's reference pathway by orthology. The organism may not use every step.

[Interactions and regulation (reference wiring, genes placed by orthology)]
* CXCL2 group (CXCL2, PPBP, CXCL8, CXCL9, CXCL10, CXCL11, CXCL12, CXCL13, CXCL16, CXCL14, CX3CL1, CCL1, CCL5, CCL8, CCL11, CCL14, CCL23, CCL16, CCL17, CCL19, CCL20, CCL21, CCL22, CCL24, CCL25, CCL26, CCL27, CCL28, 102269246 [CXCL1_2_3], 102271974 [CXCL1_2_3], 102268679 [CXCL5_6], 138988315 [IL8], 102268959 [PF4], 102285258 [XCL], 102285534 [XCL], 102271913 [CCL2], 102272192 [CCL3], 102272762 [CCL3], 102287625 [CCL3], 138992036 [CCL3], 102287335 [CCL4], 102278637 [CCL27]) activates CXCR2 group (CXCR2, CXCR1, CXCR3, CXCR4, CXCR5, CXCR6, XCR1, CX3CR1, CCR8, CCR6, CCR9, CCR4, CCR7, CCR2, CCR5, CCR1, CCR3, CCR10) by binding.
* CXCR2 group activates JAK2/JAK3 and GNAI1/GNAI2/GNAI3.
* CXCR2 group is linked to GNAQ (relation type not given).
* JAK2/JAK3 activates STAT1 group (STAT1, STAT2, STAT3, STAT5B) by phosphorylation.
* GNAI1/GNAI2/GNAI3 inhibits ADCY1 group (ADCY1, ADCY2, ADCY3, ADCY4, ADCY5, ADCY6, ADCY7, ADCY8, ADCY9).
* GNAI1/GNAI2/GNAI3 activates LYN group (LYN, HCK, FGR, SRC).
* GNAI1/GNAI2/GNAI3 dissociates from GNB1 group (GNB1, GNB2, GNB3, GNB4, GNB5, GNG2, GNG3, GNG4, GNG5, GNG7, GNG8, GNG10, GNG11, GNG14, GNG12, GNG13, GNGT1, GNGT2, 102269855 [GNG5]).
* ADCY1 group activates PRKACB/PRKACA via 3',5'-Cyclic AMP.
* GNB1 group activates PREX1, PIK3CD group (PIK3CD, PIK3CA, PIK3CB, PIK3R1, PIK3R3, PIK3R2) and PLCB4 group (PLCB4, PLCB1, PLCB3, PLCB2, PLCG1, PLCG2).
* PIK3CD group indirectly activates HRAS group (HRAS, KRAS, NRAS, 102278591 [HRAS]) and PRKCZ.
* PIK3CD group activates AKT3/AKT2/AKT1 and PREX1 via Phosphatidylinositol-3,4,5-trisphosphate.
* PIK3CD group activates ITK.
* PIK3CD group activates PTK2 by phosphorylation.
* PRKCZ activates MAPK3/MAPK1.
* HRAS group activates RAF1/BRAF.
* RAF1/BRAF activates MAP2K1 by phosphorylation.
* MAP2K1 activates MAPK3/MAPK1 by phosphorylation.
* PREX1 activates RAC1/RAC2/RAC3.
* RAC1/RAC2/RAC3 indirectly activates PAK1.
* AKT3/AKT2/AKT1 acts indirectly on CHUK/IKBKB/IKBKG (phosphorylation).
* AKT3/AKT2/AKT1 inhibits GSK3A/GSK3B and FOXO3 by phosphorylation.
* CHUK/IKBKB/IKBKG phosphorylates NFKBIA/NFKBIB.
* NFKBIA/NFKBIB dissociates from NFKB1/RELA.
* ITK activates VAV1/VAV3/VAV2.
* VAV1/VAV3/VAV2 activates RAC1/RAC2/RAC3 and RHOA.
* VAV1/VAV3/VAV2 indirectly activates CDC42.
* CDC42 activates PAK1, WAS and the complex of PARD3 + PRKCZ + TIAM1.
* RHOA activates ROCK1/ROCK2.
* PTK2 activates PXN by phosphorylation.
* PTK2 binds BCAR1.
* BCAR1 binds CRKL/CRK.
* PLCB4 group activates D-myo-Inositol 1,4,5-trisphosphate.
* PLCB4 group activates PRKCB/PRKCD via Diacylglycerol.
* PRKCB/PRKCD indirectly activates NCF1 and PTK2B.
* PTK2B activates the complex of PTK2 + CRKL/CRK + BCAR1 + PXN.
* LYN group activates SHC1 group (SHC1, SHC2, SHC3, SHC4) and ITK.
* LYN group activates PIK3CD group, the complex of DOCK2 + ELMO1, PTK2B and PTK2 by phosphorylation.
* LYN group is linked to PIK3CG/PIK3R6/PIK3R5 (relation type not given).
* SHC1 group binds GRB2.
* GRB2 binds SOS2/SOS1.
* SOS2/SOS1 indirectly activates HRAS group.
* PIK3CG/PIK3R6/PIK3R5 is linked to Phosphatidylinositol-3,4,5-trisphosphate (relation type not given).
* PIK3CG/PIK3R6/PIK3R5 is linked to ITK, PTK2, HRAS group and PRKCZ (relation type not given).
* The complex of DOCK2 + ELMO1 activates RAC1/RAC2/RAC3.
* PTK2B binds PXN and CRKL/CRK.
* GNAQ is linked to PLCB4 group (relation type not given).
* GRK7 group (GRK7, GRK1, GRK2, GRK3, GRK6, GRK5, GRK4) phosphorylates CXCR2 group.
* TIAM1 activates RAC1/RAC2/RAC3.
* ARRB2/ARRB1 binds CXCR2 group.
* Diacylglycerol indirectly activates RASGRP2.
* RASGRP2 activates RAP1A group (RAP1A, RAP1B, 102269967 [RAP1B], 102277019 [RAP1B], 138991483 [RAP1B]).
* RAP1A group indirectly activates CDC42.
* Calcium cation indirectly activates RASGRP2.
* Calcium cation activates PRKCB/PRKCD.

[Genes]
* GRK7 (102270913): G protein-coupled receptor kinase 7 [K00909; EC 2.7.11.14]
* GRK1 (102276250): G protein-coupled receptor kinase 1 [K00909; EC 2.7.11.14]
* GRK2 (102286310): G protein-coupled receptor kinase 2 [K00910; EC 2.7.11.15]
* GRK3 (102288247): G protein-coupled receptor kinase 3 [K00910; EC 2.7.11.15]
* PIK3CD (102274461): phosphatidylinositol 4,5-bisphosphate 3-kinase catalytic subunit delta isoform isoform X1 [K00922; EC 2.7.1.153]
* PIK3CA (102274553): phosphatidylinositol 4,5-bisphosphate 3-kinase catalytic subunit alpha isoform [K00922; EC 2.7.1.153]
* PIK3CB (102277548): phosphatidylinositol 4,5-bisphosphate 3-kinase catalytic subunit beta isoform [K00922; EC 2.7.1.153]
* PLCG1 (102265099): 1-phosphatidylinositol 4,5-bisphosphate phosphodiesterase gamma-1 isoform X1 [K01116; EC 3.1.4.11]
* BAD (102275975): bcl2-associated agonist of cell death [K02158]
* NFKB1 (102286969): nuclear factor NF-kappa-B p105 subunit isoform X1 [K02580]
* NFKBIB (102284760): NF-kappa-B inhibitor beta [K02581]
* PIK3R1 (102266922): phosphatidylinositol 3-kinase regulatory subunit alpha isoform X1 [K02649]
* PIK3R3 (102280296): phosphatidylinositol 3-kinase regulatory subunit gamma isoform X1 [K02649]
* PIK3R2 (102286868): phosphatidylinositol 3-kinase regulatory subunit beta [K02649]
* HRAS (102277011): GTPase HRas isoform X1 [K02833]
* 102278591: GTPase HRas [K02833]
* GSK3B (102275260): glycogen synthase kinase-3 beta isoform X1 [K03083; EC 2.7.11.26]
* SOS2 (102277585): son of sevenless homolog 2 [K03099]
* SOS1 (102286943): son of sevenless homolog 1 isoform X1 [K03099]
* CXCR1 (102269794): C-X-C motif chemokine receptor 1 [K04175]
* CCR1 (102287450): C-C chemokine receptor type 1 [K04176]
* CCR2 (102288304): C-C chemokine receptor type 2 [K04177]
* CCR3 (102288017): C-C motif chemokine receptor 3 [K04178]
* CCR4 (102284604): C-C motif chemokine receptor 4 [K04179]
* CCR5 (102264498): C-C chemokine receptor type 5 [K04180]
* CCR6 (102286429): C-C motif chemokine receptor 6 [K04181]
* CCR7 (102276922): C-C motif chemokine receptor 7 [K04182]
* CCR8 (102277177): C-C motif chemokine receptor 8 [K04183]
* CCR9 (102286587): C-C motif chemokine receptor 9 [K04184]
* CCR10 (102278339): C-C motif chemokine receptor 10 [K04185]
* CXCR3 (102286399): C-X-C motif chemokine receptor 3 [K04188]
* CXCR4 (102280853): C-X-C chemokine receptor type 4 [K04189]
* CXCR5 (102268815): C-X-C motif chemokine receptor 5 [K04190]
* CXCR6 (102286878): C-X-C motif chemokine receptor 6 [K04191]
* CX3CR1 (102277456): C-X3-C motif chemokine receptor 1 [K04192]
* XCR1 (102287163): X-C motif chemokine receptor 1 [K04193]
* PARD3 (102276028): partitioning defective 3 homolog [K04237]
* PRKACB (102269124): cAMP-dependent protein kinase catalytic subunit beta isoform X1 [K04345; EC 2.7.11.11]
* PRKACA (102281757): LOW QUALITY PROTEIN: cAMP-dependent protein kinase catalytic subunit alpha [K04345; EC 2.7.11.11]
* GNG14 (102271265): guanine nucleotide-binding protein G(I)/G(S)/G(O) subunit gamma-7 [K04347]
* GNG12 (102287427): guanine nucleotide-binding protein G(I)/G(S)/G(O) subunit gamma-12 [K04347]
* RAP1A (102286224): ras-related protein Rap-1A [K04353]
* GRB2 (102286241): growth factor receptor-bound protein 2 [K04364]
* BRAF (102278631): serine/threonine-protein kinase B-raf isoform X1 [K04365; EC 2.7.11.1]
* RAF1 (102288216): RAF proto-oncogene serine/threonine-protein kinase isoform X1 [K04366; EC 2.7.11.1]
* MAP2K1 (102280670): dual specificity mitogen-activated protein kinase kinase 1 isoform X1 [K04368; EC 2.7.12.2]
* MAPK3 (102272368): mitogen-activated protein kinase 3 [K04371; EC 2.7.11.24]
* MAPK1 (102284931): mitogen-activated protein kinase 1 [K04371; EC 2.7.11.24]
* RAC1 (102273253): ras-related C3 botulinum toxin substrate 1 isoform X1 [K04392]
* CDC42 (102266310): cell division control protein 42 homolog [K04393]
* PAK1 (102285596): serine/threonine-protein kinase PAK 1 [K04409; EC 2.7.11.1]
* CRKL (102277025): crk-like protein [K04438]
* CRK (102278844): adapter molecule crk isoform X1 [K04438]
* ARRB2 (102274804): beta-arrestin-2 isoform X1 [K04439]
* ARRB1 (102284170): beta-arrestin-1 isoform X4 [K04439]
* JAK2 (102278692): tyrosine-protein kinase JAK2 [K04447; EC 2.7.10.2]
* AKT3 (102265427): RAC-gamma serine/threonine-protein kinase isoform X1 [K04456; EC 2.7.11.1]
* AKT2 (102275199): AKT serine/threonine kinase 2 [K04456; EC 2.7.11.1]
* AKT1 (102283212): RAC-alpha serine/threonine-protein kinase [K04456; EC 2.7.11.1]
* CHUK (102281886): inhibitor of nuclear factor kappa-B kinase subunit alpha isoform X1 [K04467; EC 2.7.11.10]
* RHOA (102280554): transforming protein RhoA [K04513]
* ROCK1 (102284712): Rho associated coiled-coil containing protein kinase 1 [K04514; EC 2.7.11.39]
* GNB1 (102270539): guanine nucleotide-binding protein G(I)/G(S)/G(T) subunit beta-1 [K04536]
* GNB2 (102272842): guanine nucleotide-binding protein G(I)/G(S)/G(T) subunit beta-2 [K04537]
* GNB4 (102275603): guanine nucleotide-binding protein subunit beta-4 [K04538]
* GNB5 (102273730): guanine nucleotide-binding protein subunit beta-5 [K04539]
* GNG3 (102271562): guanine nucleotide-binding protein G(I)/G(S)/G(O) subunit gamma-3 [K04540]
* GNG4 (102279686): guanine nucleotide-binding protein G(I)/G(S)/G(O) subunit gamma-4 [K04541]
* GNG5 (102266890): guanine nucleotide-binding protein G(I)/G(S)/G(O) subunit gamma-5 [K04542]
* 102269855: guanine nucleotide-binding protein G(I)/G(S)/G(O) subunit gamma-5 [K04542]
* GNG7 (102266700): guanine nucleotide-binding protein G(I)/G(S)/G(O) subunit gamma-7 [K04543]
* GNG8 (106701100): guanine nucleotide-binding protein G(I)/G(S)/G(O) subunit gamma-8 [K04544]
* GNG10 (106701364): guanine nucleotide-binding protein G(I)/G(S)/G(O) subunit gamma-10 [K04545]
* GNG11 (102266636): guanine nucleotide-binding protein G(I)/G(S)/G(O) subunit gamma-11 [K04546]
* GNG13 (102287565): guanine nucleotide-binding protein G(I)/G(S)/G(O) subunit gamma-13 [K04547]
* GNGT1 (102266141): guanine nucleotide-binding protein G(T) subunit gamma-T1 isoform X1 [K04548]
* GNGT2 (102270926): guanine nucleotide-binding protein G(I)/G(S)/G(O) subunit gamma-T2 [K04549]
* GNAI1 (102273920): G protein subunit alpha i1 [K04630]
* GNAI2 (102274651): G protein subunit alpha i2 [K04630]
* GNAI3 (102285228): G protein subunit alpha i3 [K04630]
* GNAQ (102287414): G protein subunit alpha q [K04634]
* STAT3 (102282282): signal transducer and activator of transcription 3 isoform X1 [K04692]
* NFKBIA (102275402): NF-kappa-B inhibitor alpha [K04734]
* RELA (102268417): transcription factor p65 [K04735]
* CXCR2 (102269514): C-X-C motif chemokine receptor 2 [K05050]
* 102268959: platelet factor 4 [K05407]
* 102272192: C-C motif chemokine 3-like [K05408]
* 102272762: C-C motif chemokine 3 [K05408]
* 102287625: C-C motif chemokine 3 [K05408]
* 138992036: C-C motif chemokine 3-like [K05408]
* CXCL9 (102264638): C-X-C motif chemokine 9 [K05416]
* 102269246: growth-regulated protein homolog gamma isoform X2 [K05505]
* CXCL2 (102269530): C-X-C motif chemokine 2 [K05505]
* 102271974: growth-regulated protein homolog beta [K05505]
* 102268679: C-X-C motif chemokine 6 [K05506]
* 102285258: lymphotactin-like [K05507]
* 102285534: lymphotactin [K05507]
* CX3CL1 (102270401): fractalkine isoform X1 [K05508]
* CCL23 (102288203): C-C motif chemokine 15 [K05511]
* CCL19 (102278916): C-C motif chemokine 19 [K05512]
* CCL28 (102273612): C-C motif chemokine ligand 28 [K05513]
* CCL1 (106701034): C-C motif chemokine ligand 1 [K05514]
* SRC (102284506): proto-oncogene tyrosine-protein kinase Src [K05704; EC 2.7.10.2]
* PTK2 (102280095): LOW QUALITY PROTEIN: focal adhesion kinase 1 [K05725; EC 2.7.10.2]
* BCAR1 (102286652): BCAR1, Cas family scaffolding protein [K05726]
* VAV1 (102271877): proto-oncogene vav [K05730]
* VAV3 (102281896): guanine nucleotide exchange factor VAV3 [K05730]
* VAV2 (102288386): guanine nucleotide exchange factor VAV2 isoform X1 [K05730]
* TIAM1 (102283572): T-lymphoma invasion and metastasis-inducing protein 1 [K05731]
* WAS (102271473): Wiskott-Aldrich syndrome [K05747]
* PXN (102275497): paxillin isoform X1 [K05760]
* LYN (102276698): tyrosine-protein kinase Lyn isoform X1 [K05854; EC 2.7.10.2]
* PLCB4 (102264989): 1-phosphatidylinositol 4,5-bisphosphate phosphodiesterase beta-4 isoform X1 [K05858; EC 3.1.4.11]
* PLCB1 (102273347): 1-phosphatidylinositol 4,5-bisphosphate phosphodiesterase beta-1 isoform X1 [K05858; EC 3.1.4.11]
* PLCB3 (102276260): 1-phosphatidylinositol 4,5-bisphosphate phosphodiesterase beta-3 isoform X1 [K05858; EC 3.1.4.11]
* PLCB2 (102278948): LOW QUALITY PROTEIN: 1-phosphatidylinositol 4,5-bisphosphate phosphodiesterase beta-2 [K05858; EC 3.1.4.11]
* PLCG2 (102285300): 1-phosphatidylinositol 4,5-bisphosphate phosphodiesterase gamma-2 [K05859; EC 3.1.4.11]
* PTK2B (102266592): protein-tyrosine kinase 2-beta isoform X1 [K05871; EC 2.7.10.2]
* PRKCD (102273901): protein kinase C delta type isoform X1 [K06068; EC 2.7.11.13]
* SHC1 (102265814): SHC-transforming protein 1 isoform X3 [K06279]
* IKBKB (102281443): inhibitor of nuclear factor kappa-B kinase subunit beta [K07209; EC 2.7.11.10]
* IKBKG (102287968): NF-kappa-B essential modulator isoform X1 [K07210]
* ITK (102272147): IL2 inducible T-cell kinase [K07363; EC 2.7.10.2]
* ITK (102287219): tyrosine-protein kinase ITK/TSK [K07363; EC 2.7.10.2]
* GNB3 (102281665): guanine nucleotide-binding protein G(I)/G(S)/G(T) subunit beta-3 isoform X3 [K07825]
* GNG2 (102266170): guanine nucleotide-binding protein G(I)/G(S)/G(O) subunit gamma-2 [K07826]
* KRAS (102286500): GTPase KRas isoform X1 [K07827]
* NRAS (102269203): GTPase NRas [K07828]
* RAP1B (102265384): ras-related protein Rap-1b [K07836]
* 102269967: ras-related protein Rap-1b-like [K07836]
* 102277019: ras-related protein Rap-1b-like [K07836]
* 138991483: Ras-related protein Rap-1B [K07836]
* RAC2 (102277352): ras-related C3 botulinum toxin substrate 2 isoform X1 [K07860]
* RAC3 (102286986): ras-related C3 botulinum toxin substrate 3 isoform X1 [K07861]
* NCF1 (102266557): neutrophil cytosolic factor 1 [K08011]
* ADCY1 (102267116): adenylate cyclase type 1 [K08041; EC 4.6.1.1]
* ADCY2 (102274117): adenylate cyclase type 2 [K08042; EC 4.6.1.1]
* ADCY3 (102282732): adenylate cyclase type 3 [K08043; EC 4.6.1.1]
* ADCY4 (102286168): LOW QUALITY PROTEIN: adenylate cyclase type 4 [K08044; EC 4.6.1.1]
* ADCY5 (102276460): adenylate cyclase type 5 [K08045; EC 4.6.1.1]
* ADCY6 (102265325): adenylate cyclase type 6 isoform X1 [K08046; EC 4.6.1.1]
* ADCY7 (102266966): adenylate cyclase type 7 isoform X1 [K08047; EC 4.6.1.1]
* ADCY8 (102272964): adenylate cyclase type 8 isoform X1 [K08048; EC 4.6.1.1]
* ADCY9 (102285642): adenylate cyclase type 9 isoform X1 [K08049; EC 4.6.1.1]
* GRK6 (102271649): G protein-coupled receptor kinase 6 [K08291; EC 2.7.11.16]
* GRK5 (102272970): G protein-coupled receptor kinase 5 [K08291; EC 2.7.11.16]
* GRK4 (102283303): G protein-coupled receptor kinase 4 [K08291; EC 2.7.11.16]
* GSK3A (102273970): glycogen synthase kinase 3 alpha [K08822; EC 2.7.11.26]
* FGR (102277882): FGR proto-oncogene, Src family tyrosine kinase [K08891; EC 2.7.10.2]
* HCK (102274987): HCK proto-oncogene, Src family tyrosine kinase [K08893; EC 2.7.10.2]
* FOXO3 (102287014): forkhead box protein O3 isoform X1 [K09408]
* PPBP (106700644): pro-platelet basic protein [K10029]
* CXCL8 (102268124): interleukin-8 [K10030]
* 138988315: C-X-C motif chemokine 15-like [K10030]
* CXCL12 (102275373): stromal cell-derived factor 1 isoform X1 [K10031]
* CXCL13 (102265246): C-X-C motif chemokine ligand 13 [K10032]
* CXCL14 (102285405): C-X-C motif chemokine ligand 14 [K10033]
* CXCL16 (102286899): C-X-C motif chemokine ligand 16 [K10035]
* JAK3 (102286011): tyrosine-protein kinase JAK3 [K11218; EC 2.7.10.2]
* STAT1 (102283508): signal transducer and activator of transcription 1-alpha/beta isoform X1 [K11220]
* STAT2 (102277710): signal transducer and activator of transcription 2 isoform X2 [K11221]
* STAT5B (102283211): signal transducer and activator of transcription 5B isoform X1 [K11224]
* RASGRP2 (102264750): RAS guanyl-releasing protein 2 isoform X3 [K12361]
* PREX1 (102271070): phosphatidylinositol-3,4,5-trisphosphate-dependent Rac exchanger 1 protein [K12365]
* ELMO1 (102281491): engulfment and cell motility protein 1 [K12366]
* DOCK2 (102283435): dedicator of cytokinesis 2 [K12367]
* CCL5 (102264969): C-C motif chemokine 5 [K12499]
* CXCL10 (102264358): C-X-C motif chemokine 10 [K12671]
* CXCL11 (102269461): C-X-C motif chemokine 11 isoform X1 [K12672]
* 102287335: C-C motif chemokine 4 [K12964]
* CCL25 (102275960): C-C motif chemokine ligand 25 [K13072]
* 102271913: C-C motif chemokine 2 [K14624]
* CCL20 (102264450): C-C motif chemokine 20 isoform X2 [K14625]
* CCL21 (102279199): C-C motif chemokine 21 [K16062]
* CCL8 (102270698): C-C motif chemokine 8 [K16596]
* CCL11 (102271445): eotaxin [K16597]
* CCL27 (102278353): C-C motif chemokine ligand 27 [K16598]
* 102278637: uncharacterized protein [K16598]
* ROCK2 (102267122): Rho associated coiled-coil containing protein kinase 2 [K17388; EC 2.7.11.39]
* SHC2 (102281047): SHC-transforming protein 2 [K17447]
* SHC3 (102268950): SHC-transforming protein 3 [K17448]
* SHC4 (102284488): SHC-transforming protein 4 isoform X1 [K17449]
* PRKCZ (102269695): protein kinase C zeta type isoform X1 [K18952; EC 2.7.11.13]
* PRKCB (102274116): protein kinase C beta type isoform X1 [K19662; EC 2.7.11.13]
* CCL17 (102270699): C-C motif chemokine ligand 17 [K21083]
* CCL14 (102264403): C-C motif chemokine ligand 14 [K21092]
* CCL16 (102273337): C-C motif chemokine ligand 16 [K21093]
* CCL22 (102284427): C-C motif chemokine ligand 22 [K21095]
* CCL26 (102284309): C-C motif chemokine ligand 26 [K21096]
* CCL24 (102284034): C-C motif chemokine ligand 24 [K21097]
* PIK3CG (102277419): phosphatidylinositol 4,5-bisphosphate 3-kinase catalytic subunit gamma isoform isoform X1 [K21289; EC 2.7.1.153]
* PIK3R6 (102279608): phosphoinositide 3-kinase regulatory subunit 6 isoform X3 [K21290]
* PIK3R5 (102282596): phosphoinositide 3-kinase regulatory subunit 5 isoform X1 [K21290]

Name of this pathway: Chemokine signaling pathway - Bos mutus (wild yak)
KEGG pathway bom04062
Class: Organismal Systems > Immune system
